Lyases: other lyases (EC 4.99) in the metabolic network rhea_PSEPK of Pseudomonas putida (strain ATCC 47054 / DSM 6125 / CFBP 8728 / NCIMB 11950 / KT2440)

- sirohydrochlorin ferrochelatase: siroheme + 2 H(+) <=> Fe(2+) + sirohydrochlorin [generic compartment 1]. Genes: PP_3999. EC 4.99.1.4
